Pyridoxal 5'-phosphate salvage in Leeuwenhoekiella nanhaiensis

Class: Cofactor metabolism. Proteins placed by automatic annotation (unreviewed entries).

Sub-pathway: pyridoxal 5'-phosphate from pyridoxine 5'-phosphate
Step 1 of 1: pyridoxal 5'-phosphate synthase (EC 1.4.3.5). Genes: pdxH (CJ305_05340, A0A2G1VUE9)
  pyridoxine 5'-phosphate + O2 = pyridoxal 5'-phosphate + H2O2 [RHEA:15149]
  pyridoxamine 5'-phosphate + O2 + H2O = pyridoxal 5'-phosphate + H2O2 + NH4(+) [RHEA:15817]
